Organism: Streptomyces cahuitamycinicus. Proteins placed by automatic annotation (unreviewed entries).

Other members. Genes: pafA (C1J00_19465, A0A2N8TNH3)

Pathway: protein pupylation (protein modification) in Streptomyces cahuitamycinicus.
